Carbon fixation pathways in prokaryotes - Brucella abortus 2308
KEGG pathway bmf00720
Organism: Brucella abortus 2308 (Prokaryotes > Bacteria > Alphaproteobacteria > Brucella)
Genes are placed on KEGG's reference pathway by orthology. The organism may not use every step.
Class: Metabolism > Energy metabolism

Reductive citrate cycle (Arnon-Buchanan cycle) (module M00173, partly present):
1) Acetyl-CoA => Pyruvate. Reaction R01196 or R10866. No gene is listed for this step.
2) Pyruvate => Phosphoenolpyruvate. ATP + Pyruvate + Orthophosphate <=> AMP + Phosphoenolpyruvate + Diphosphate (R00206, EC 2.7.9.1). Catalysed by pyruvate, orthophosphate dikinase: ppdK (BAB1_0525).
3) Phosphoenolpyruvate => Oxaloacetate. Reaction R00345. No gene is listed for this step.
* Alternative to steps 2-3: Pyruvate => Oxaloacetate. ATP + Pyruvate + HCO3- <=> ADP + Orthophosphate + Oxaloacetate (R00344, EC 6.4.1.1). Catalysed by pyruvate carboxylase: pyc (BAB1_1791).
4) Oxaloacetate => (S)-Malate. (S)-Malate + NAD+ <=> Oxaloacetate + NADH + H+ (R00342, EC 1.1.1.37). Catalysed by malate dehydrogenase: mdh (BAB1_1927).
5) (S)-Malate <=> Fumarate. (S)-Malate <=> Fumarate + H2O (R01082, EC 4.2.1.2). Catalysed by fumarate hydratase, class I: BAB1_0977; fumarate hydratase, class II: fumC (BAB2_0186).
6) Fumarate <=> Succinate. Quinone + Succinate <=> Hydroquinone + Fumarate (R02164, EC 1.3.5.1). Catalysed by succinate dehydrogenase flavoprotein subunit: BAB1_1901; succinate dehydrogenase iron-sulfur subunit: BAB1_1900; succinate dehydrogenase cytochrome b subunit: sdhC (BAB1_1903); succinate dehydrogenase membrane anchor subunit: BAB1_1902.
7) Succinate => Succinyl-CoA. ATP + Succinate + CoA <=> ADP + Orthophosphate + Succinyl-CoA (R00405, EC 6.2.1.5). Catalysed by succinyl-CoA synthetase alpha subunit: BAB1_1925; succinyl-CoA synthetase beta subunit: sucC (BAB1_1926).
8) Succinyl-CoA => 2-Oxoglutarate. Reaction R01197. No gene is listed for this step.
9) 2-Oxoglutarate => Isocitrate. Isocitrate + NADP+ <=> 2-Oxoglutarate + CO2 + NADPH + H+ (R00267, EC 1.1.1.42). Catalysed by isocitrate dehydrogenase: BAB1_1221.
10) Isocitrate => cis-Aconitate. Isocitrate <=> cis-Aconitate + H2O (R01900, EC 4.2.1.3). Catalysed by aconitate hydratase: BAB1_0090.
11) cis-Aconitate => Citrate. Citrate <=> cis-Aconitate + H2O (R01325, EC 4.2.1.3). Catalysed by aconitate hydratase: BAB1_0090.
12) Citrate => (3S)-Citryl-CoA. Reaction R01322. No gene is listed for this step.
13) (3S)-Citryl-CoA => Oxaloacetate + Acetyl-CoA. Reaction R00354. No gene is listed for this step.

Further reactions:
* Acetyl-CoA => Malonyl-CoA. ATP + Acetyl-CoA + HCO3- <=> ADP + Orthophosphate + Malonyl-CoA (R00742, EC 6.4.1.2). Catalysed by acetyl-CoA carboxylase, biotin carboxylase subunit: accC (BAB1_0924); acetyl-CoA carboxylase carboxyl transferase subunit alpha: accA (BAB1_2033); acetyl-CoA carboxylase carboxyl transferase subunit beta: accD (BAB1_2109); acetyl-CoA carboxylase biotin carboxyl carrier protein: accB (BAB1_0925).
* (S)-Methylmalonyl-CoA => (R)-Methylmalonyl-CoA. (R)-Methylmalonyl-CoA <=> (S)-Methylmalonyl-CoA (R02765, EC 5.1.99.1). Catalysed by methylmalonyl-CoA/ethylmalonyl-CoA epimerase: BAB1_0838.
* (R)-Methylmalonyl-CoA <=> Succinyl-CoA (R00833, EC 5.4.99.2). Catalysed by methylmalonyl-CoA mutase: bhbA (BAB1_1212).
* 3-Methylfumaryl-CoA => (3S)-Citramalyl-CoA. 3-Methylfumaryl-CoA + H2O <=> (3S)-Citramalyl-CoA (R09282, EC 4.2.1.153). Catalysed by 3-methylfumaryl-CoA hydratase: BAB2_0163.
* Acetoacetyl-CoA => Acetyl-CoA. 2 Acetyl-CoA <=> CoA + Acetoacetyl-CoA (R00238, EC 2.3.1.9). Catalysed by acetyl-CoA C-acetyltransferase: phbA-2 (BAB2_0790), phbA-1 (BAB1_1783), BAB2_0443.
* 10-Formyltetrahydrofolate => 5,10-Methenyltetrahydrofolate. 5,10-Methenyltetrahydrofolate + H2O <=> 10-Formyltetrahydrofolate + H+ (R01655, EC 3.5.4.9). Catalysed by methylenetetrahydrofolate dehydrogenase (NADP+) / methenyltetrahydrofolate cyclohydrolase: folD (BAB2_0457).
* 5,10-Methenyltetrahydrofolate => 5,10-Methylenetetrahydrofolate. 5,10-Methylenetetrahydrofolate + NADP+ <=> 5,10-Methenyltetrahydrofolate + NADPH (R01220, EC 1.5.1.5). Catalysed by methylenetetrahydrofolate dehydrogenase (NADP+) / methenyltetrahydrofolate cyclohydrolase: folD.
* 5,10-Methylenetetrahydrofolate => 5-Methyltetrahydrofolate. 5-Methyltetrahydrofolate + NAD+ <=> 5,10-Methylenetetrahydrofolate + NADH + H+ (R07168, EC 1.5.1.54). Catalysed by methylenetetrahydrofolate reductase (NADH): metF (BAB1_1468).
* Acetyl phosphate <=> Acetate. ATP + Acetate <=> ADP + Acetyl phosphate (R00315, EC 2.7.2.1). Catalysed by acetate kinase: BAB2_0835.
* Acetate => Acetyl-CoA. ATP + Acetate + CoA <=> AMP + Diphosphate + Acetyl-CoA (R00235, EC 6.2.1.1). Catalysed by acetyl-CoA synthetase: BAB1_1819.
